Organism: Halovivax asiaticus JCM 14624. Proteins placed by automatic annotation (unreviewed entries).

Sub-pathway: (S)-malate from fumarate
Step 1 of 1: fumarate hydratase (EC 4.2.1.2). Genes: fumC (C479_01761, M0BRC1)
  (S)-malate = fumarate + H2O [RHEA:12460]

Sub-pathway: isocitrate from oxaloacetate
Step 1 of 2: citrate synthase (unknown stereospecificity) (EC 2.3.3.16); citrate (Si)-synthase (EC 2.3.3.1). Genes: C479_11720 (M0BIM8)
  oxaloacetate + acetyl-CoA + H2O = citrate + CoA + H(+) [RHEA:16845]

Sub-pathway: succinate from succinyl-CoA (ligase route)
Step 1 of 1: succinate--CoA ligase (ADP-forming) (EC 6.2.1.5); succinate--CoA ligase (GDP-forming) (EC 6.2.1.4). Genes: sucC (C479_01436, M0BR35), sucD (C479_01441, M0BTN2)
  succinate + ATP + CoA = succinyl-CoA + ADP + phosphate [RHEA:17661]
  GTP + succinate + CoA = succinyl-CoA + GDP + phosphate [RHEA:22120]

Pathway: tricarboxylic acid cycle (carbohydrate metabolism) in Halovivax asiaticus JCM 14624.
